A KEGG organism pathway
Organism: Ruminococcus lactaris (Prokaryotes > Bacteria > Clostridia > Mediterraneibacter)
The steps and any description are KEGG's general ones. This genome's genes are matched to them by orthology.

Reaction sequence 1:
(1) D-Fructose 6-phosphate + D-Glyceraldehyde 3-phosphate <=> D-Erythrose 4-phosphate + D-Xylulose 5-phosphate (R01067, EC 2.2.1.1). Catalysed by transketolase: NQ541_00170, NQ541_00175.
(2) D-Erythrose 4-phosphate + D-Fructose 6-phosphate <=> Sedoheptulose 7-phosphate + D-Glyceraldehyde 3-phosphate. Sedoheptulose 7-phosphate + D-Glyceraldehyde 3-phosphate <=> D-Erythrose 4-phosphate + D-Fructose 6-phosphate (R08575, EC 2.2.1.2). Catalysed by transaldolase: fsa (NQ541_00165).
(3) Sedoheptulose 7-phosphate + D-Glyceraldehyde 3-phosphate <=> D-Ribose 5-phosphate + D-Xylulose 5-phosphate (R01641, EC 2.2.1.1). Catalysed by transketolase: NQ541_00170, NQ541_00175.
(4) D-Xylulose 5-phosphate <=> D-Ribulose 5-phosphate. D-Ribulose 5-phosphate <=> D-Xylulose 5-phosphate (R01529, EC 5.1.3.1). Catalysed by ribulose-phosphate 3-epimerase: rpe (NQ541_09770).
(5) D-Ribulose 5-phosphate <=> D-Ribose 5-phosphate. D-Ribose 5-phosphate <=> D-Ribulose 5-phosphate (R01056, EC 5.3.1.6). Catalysed by ribose 5-phosphate isomerase B: rpiB (NQ541_10560).

Reaction sequence 2 (genes listed for only part of it):
(1) beta-D-Glucose 6-phosphate => D-Glucono-1,5-lactone 6-phosphate. Reaction R02736 or R10907. No gene is listed for this step.
(2) D-Glucono-1,5-lactone 6-phosphate => 6-Phospho-D-gluconate. Reaction R02035. No gene is listed for this step.
(3) 6-Phospho-D-gluconate => D-Ribulose 5-phosphate. Reaction R01528 or R10221. No gene is listed for this step.
(4) D-Ribulose 5-phosphate <=> D-Xylulose 5-phosphate. Reaction R01529 (rpe), as in step 4 of reaction sequence 1.
(5) From the product of step 3: D-Ribulose 5-phosphate <=> D-Ribose 5-phosphate. Reaction R01056 (rpiB), as in step 5 of reaction sequence 1.
(6) D-Ribose 5-phosphate + D-Xylulose 5-phosphate <=> Sedoheptulose 7-phosphate + D-Glyceraldehyde 3-phosphate. Reaction R01641 (NQ541_00170, NQ541_00175), as in step 3 of reaction sequence 1.
(7) Sedoheptulose 7-phosphate + D-Glyceraldehyde 3-phosphate <=> D-Erythrose 4-phosphate + D-Fructose 6-phosphate. Reaction R08575 (fsa), as in step 2 of reaction sequence 1.
(8) D-Erythrose 4-phosphate + D-Xylulose 5-phosphate <=> D-Fructose 6-phosphate + D-Glyceraldehyde 3-phosphate. Reaction R01067 (NQ541_00170, NQ541_00175), as in step 1 of reaction sequence 1.
(9) D-Fructose 6-phosphate <=> alpha-D-Glucose 6-phosphate. alpha-D-Glucose 6-phosphate <=> D-Fructose 6-phosphate (R13199, EC 5.3.1.9). Catalysed by glucose-6-phosphate isomerase: NQ541_00355.
(10) alpha-D-Glucose 6-phosphate <=> beta-D-Glucose 6-phosphate (R02739, EC 5.3.1.9). Catalysed by glucose-6-phosphate isomerase: NQ541_00355.

Reaction sequence 3 (genes listed for only part of it):
(1) D-Ribulose 5-phosphate + Formaldehyde <=> D-arabino-Hex-3-ulose 6-phosphate. Reaction R05338. No gene is listed for this step.
(2) D-arabino-Hex-3-ulose 6-phosphate <=> D-Fructose 6-phosphate. Reaction R05339. No gene is listed for this step.
(3) D-Fructose 6-phosphate => D-Fructose 1,6-bisphosphate. ATP + D-Fructose 6-phosphate <=> ADP + D-Fructose 1,6-bisphosphate (R00756, EC 2.7.1.11). Catalysed by 6-phosphofructokinase 1: pfkA (NQ541_10985), pfkA (NQ541_11260); ATP-dependent phosphofructokinase / diphosphate-dependent phosphofructokinase: NQ541_00145, NQ541_03060.
(4) D-Fructose 1,6-bisphosphate <=> D-Glyceraldehyde 3-phosphate. D-Fructose 1,6-bisphosphate <=> Glycerone phosphate + D-Glyceraldehyde 3-phosphate (R01068, EC 4.1.2.13). Catalysed by fructose-bisphosphate aldolase, class II: fba (NQ541_01340).

Further reactions:
* D-Ribose 5-phosphate <=> 5-Phospho-alpha-D-ribose 1-diphosphate. ATP + D-Ribose 5-phosphate <=> AMP + 5-Phospho-alpha-D-ribose 1-diphosphate (R01049, EC 2.7.6.1). Catalysed by ribose-phosphate pyrophosphokinase: NQ541_07075, NQ541_10790.
* D-Fructose 6-phosphate <=> D-Fructose 1,6-bisphosphate. Diphosphate + D-Fructose 6-phosphate <=> Orthophosphate + D-Fructose 1,6-bisphosphate (R00764, EC 2.7.1.90). Catalysed by ATP-dependent phosphofructokinase / diphosphate-dependent phosphofructokinase: NQ541_00145, NQ541_03060.
* alpha-D-Glucose 6-phosphate <=> beta-D-Fructose 6-phosphate (R02740, EC 5.3.1.9). Catalysed by glucose-6-phosphate isomerase: NQ541_00355.
* D-Ribose <=> D-Ribose 5-phosphate. ATP + D-Ribose <=> ADP + D-Ribose 5-phosphate (R01051, EC 2.7.1.15). Catalysed by ribokinase: rbsK (NQ541_07205).
* alpha-D-Ribose 1-phosphate <=> D-Ribose 5-phosphate (R01057, EC 5.4.2.2). Catalysed by phosphoglucomutase: NQ541_11040.
* Deoxyribose <=> 2-Deoxy-D-ribose 5-phosphate. 2-Deoxy-D-ribose 5-phosphate + ADP <=> Deoxyribose + ATP (R02750, EC 2.7.1.15). Catalysed by ribokinase: rbsK.

This pathway is Pentose phosphate pathway - Ruminococcus lactaris.
KEGG pathway rlr00030
Class: Metabolism > Carbohydrate metabolism

The pentose phosphate pathway is a process of glucose turnover that produces NADPH as reducing equivalents and pentoses as essential parts of nucleotides. There are two different phases in the pathway. One is irreversible oxidative phase in which glucose-6P is converted to ribulose-5P by oxidative decarboxylation, and NADPH is generated. The other is reversible non-oxidative phase in which phosphorylated sugars are interconverted to generate xylulose-5P, ribulose-5P, and ribose-5P. Phosphoribosyl pyrophosphate (PRPP) formed from ribose-5P is an activated compound used in the biosynthesis of histidine and purine/pyrimidine nucleotides. This pathway map also shows the Entner-Doudoroff pathway where 6-P-gluconate is dehydrated and then cleaved into pyruvate and glyceraldehyde-3P.

Modules complete in this genome:
* PRPP biosynthesis, ribose-5P => PRPP (M00005)
* Pentose phosphate pathway, non-oxidative phase, fructose-6P => ribose-5P (M00007)
